Pathway: Polyketide sugar unit biosynthesis - Saccharothrix sp. 6-C
KEGG pathway sacx00523
Organism: Saccharothrix sp. 6-C (Prokaryotes > Bacteria > Actinomycetota > Saccharothrix)
Projected from a reference pathway through KEGG orthologs, so not all of it need apply to this organism.
Only part of this genome's gene assignments is listed here.
Class: Metabolism > Metabolism of terpenoids and polyketides

dTDP-L-Rha biosynthesis, Glc-1P => dTDP-L-Rha (module M00793, partly present):
Step 1: D-Glucose 1-phosphate => dTDP-glucose. dTTP + D-Glucose 1-phosphate <=> Diphosphate + dTDP-glucose (R02328, EC 2.7.7.24). Catalysed by glucose-1-phosphate thymidylyltransferase: rfbA (IOD16_34050).
Step 2: dTDP-glucose => dTDP-4-oxo-6-deoxy-D-glucose. dTDP-glucose <=> dTDP-4-oxo-6-deoxy-D-glucose + H2O (R06513, EC 4.2.1.46). Catalysed by dTDP-glucose 4,6-dehydratase: rfbB (IOD16_32260).
Step 3: dTDP-4-oxo-6-deoxy-D-glucose => dTDP-4-dehydro-beta-L-rhamnose. Reaction R06514.
Step 4: dTDP-4-dehydro-beta-L-rhamnose => dTDP-L-rhamnose. dTDP-L-rhamnose + NADP+ <=> dTDP-4-dehydro-beta-L-rhamnose + NADPH + H+ (R02777, EC 1.1.1.133). Catalysed by dTDP-4-dehydrorhamnose reductase: rfbD (IOD16_32255).
